CMP-3-deoxy-D-manno-octulosonate biosynthesis in Azospirillum palustre

Class: Nucleotide-sugar biosynthesis. Proteins placed by automatic annotation (unreviewed entries).

Sub-pathway: CMP-3-deoxy-D-manno-octulosonate from 3-deoxy-D-manno-octulosonate and CTP
Step 1 of 1: 3-deoxy-manno-octulosonate cytidylyltransferase (EC 2.7.7.38). Genes: kdsB (CRT60_23555, A0A2B8B6M5)
  3-deoxy-alpha-D-manno-oct-2-ulosonate + CTP = CMP-3-deoxy-beta-D-manno-octulosonate + diphosphate [RHEA:23448]
